Path2Models BMID000000141994: Cysteine and methionine metabolism
Organism: Oceanimonas sp. (strain GK1)
36 reactions and 40 genes.
The model assigns no subsystems; reactions are grouped by the KEGG pathway of their KEGG reaction, so a group may be only a fragment of its pathway. Arrows are two-way because the pipeline did not curate directions.

1. ATP:L-aspartate 4-phosphotransferase (MNXR861_i), EC 2.7.2.4
   ATP + L-aspartate(1-) ⇌ 4-phosphonato-L-aspartic acid(2-) + ADP  (intracellular)
   Genes: GU3_01035 or GU3_07365 or GU3_11455 or GU3_11955 or MetaCyc_GI6E_212_MONOMER or MetaCyc_GI6E_1542_MONOMER or MetaCyc_GI6E_2378_MONOMER or MetaCyc_GI6E_2480_MONOMER

2. L-Aspartate-4-semialdehyde:NADP+ oxidoreductase (phosphorylating) (MNXR832_i), EC 1.2.1.11
   H(+) + 4-phosphonato-L-aspartic acid(2-) + NADPH ⇌ L-aspartate 4-semialdehyde + NADP(+) + phosphate  (intracellular)
   Genes: GU3_13720 or MetaCyc_GI6E_2847_MONOMER

3. L-Homoserine:NAD+ oxidoreductase (MNXR3044_i), EC 1.1.1.3
   H(+) + NADH(2-) + L-aspartate 4-semialdehyde ⇌ L-homoserine zwitterion + NAD(+)  (intracellular)
   Genes: GU3_01035 or GU3_07365

4. L-homoserine:NADP+ oxidoreductase (MNXR3045_i), EC 1.1.1.3
   H(+) + L-aspartate 4-semialdehyde + NADPH ⇌ L-homoserine zwitterion + NADP(+)  (intracellular)
   Genes: GU3_01035 or GU3_07365 or MetaCyc_GI6E_212_MONOMER or MetaCyc_GI6E_1542_MONOMER

5. Succinyl-CoA:L-homoserine O-succinyltransferase (MNXR3051_i), EC 2.3.1.46
   CoA + O-succinyl-L-homoserinate(1-) ⇌ L-homoserine zwitterion + succinyl-CoA(5-)  (intracellular)
   Genes: GU3_03995

6. Acetyl-CoA:L-homoserine O-acetyltransferase (MNXR3046_i), EC 2.3.1.31
   CoA + O-acetyl-L-homoserine zwitterion ⇌ acetyl-CoA(4-) + L-homoserine zwitterion  (intracellular)

7. acetyl-CoA:L-serine O-acetyltransferase (MNXR4808_i), EC 2.3.1.30
   CoA + O-acetyl-L-serine zwitterion ⇌ acetyl-CoA(4-) + L-serine  (intracellular)
   Genes: GU3_03385 or MetaCyc_GI6E_698_MONOMER

8. L-Serine hydro-lyase (MNXR4815_i), EC 4.3.1.17
   2-aminoacrylic acid + H2O ⇌ L-serine  (intracellular)
   Genes: GU3_02615 or GU3_09770

9. L-serine hydro-lyase (adding homocysteine; L-cystathionine-forming) (MNXR1363_i), EC 4.2.1.22
   H2O + L-cystathionine dizwitterion ⇌ homocysteine zwitterion + L-serine  (intracellular)
   Genes: MetaCyc_GI6E_367_MONOMER or MetaCyc_GI6E_2797_MONOMER

10. 5-Methyltetrahydrofolate:L-homocysteine S-methyltransferase (MNXR3495_i), EC 2.1.1.13, 2.1.1.14
   L-methionine zwitterion + (6S)-5,6,7,8-tetrahydrofolate ⇌ homocysteine zwitterion + 5-methyltetrahydrofolate(2-)  (intracellular)
   Genes: GU3_04005 or GU3_09810 or MetaCyc_GI6E_837_MONOMER

11. L-cystathionine L-homocysteine-lyase (deaminating; pyruvate-forming) (MNXR1361_i), EC 4.4.1.8
   H2O + L-cystathionine dizwitterion ⇌ homocysteine zwitterion + NH4(+) + pyruvate  (intracellular)
   Genes: GU3_11145 or MetaCyc_GI6E_213_MONOMER

12. 5-Methyltetrahydropteroyltri-L-glutamate:L-homocysteine S-methyltransferase (MNXR7613_i), EC 2.1.1.14
   homocysteine zwitterion + 5-methyltetrahydropteroyltri-L-glutamate(4-) ⇌ tetrahydropteroyltri-L-glutamate(4-) + L-methionine zwitterion  (intracellular)
   Genes: GU3_09810 or GU3_04005 or MetaCyc_GI6E_2037_MONOMER

13. R07396 (MNXR32571_i), EC 2.6.1.2, 2.6.1.42, 2.6.1.5, 2.6.1.57, 2.6.1.6, 2.6.1.73
   4-methylthio-2-oxobutanoate + L-glutamate ⇌ 2-oxoglutarate + L-methionine zwitterion  (intracellular)
   Genes: GU3_10435

14. ATP:L-methionine S-adenosyltransferase (MNXR3487_i), EC 2.5.1.6
   H2O + ATP + L-methionine zwitterion ⇌ diphosphate(3-) + S-adenosyl-L-methionine + phosphate  (intracellular)
   Genes: GU3_08350 or MetaCyc_GI6E_1741_MONOMER

15. S-Adenosyl-L-methionine:L-homocysteine S-methyltransferase (MNXR2929_i), EC 2.1.1.-, 2.1.1.10
   H(+) + S-adenosyl-L-homocysteine + L-methionine zwitterion ⇌ homocysteine zwitterion + S-adenosyl-L-methionine  (intracellular)
   Genes: GU3_04005 or GU3_09810 or MetaCyc_GI6E_2037_MONOMER

16. S-adenosyl-L-methionine carboxy-lyase [(5-deoxy-5-adenosyl)(3-aminopropyl)methylsulfonium-forming] (MNXR484_i), EC 4.1.1.50
   H(+) + S-adenosyl-L-methionine ⇌ CO(2) + S-adenosylmethioninaminium  (intracellular)

17. S-adenosylmethioninamine:spermidine 3-aminopropyltransferase (MNXR4895_i), EC 2.5.1.16, 2.5.1.22
   H(+) + 5'-S-methyl-5'-thioadenosine + spermine(4+) ⇌ spermidine(3+) + S-adenosylmethioninaminium  (intracellular)
   Genes: MetaCyc_GI6E_1030_MONOMER

18. S-(5-deoxy-D-ribos-5-yl)-L-homocysteine homocysteine-lyase [(4S)-4,5-dihydroxypentan-2,3-dione-forming] (MNXR4623_i), EC 4.4.1.21
   homocysteine zwitterion + (S)-4,5-dihydroxypentane-2,3-dione ⇌ S-(5-deoxy-D-ribos-5-yl)-L-homocysteine zwitterion  (intracellular)
   Genes: GU3_04830 or MetaCyc_GI6E_1008_MONOMER

19. S-Adenosyl-L-homocysteine homocysteinylribohydrolase (MNXR579_i), EC 3.2.2.9
   adenine + S-(5-deoxy-D-ribos-5-yl)-L-homocysteine zwitterion ⇌ S-adenosyl-L-homocysteine + H2O  (intracellular)
   Genes: GU3_03900 or MetaCyc_GI6E_811_MONOMER

20. O4-succinyl-L-homoserine:hydrogen sulfide S-(3-amino-3-carboxypropyl)transferase (MNXR32404_i), EC 2.5.1.-, 2.5.1.48, 4.2.99.9
   O-succinyl-L-homoserinate(1-) + hydrogen sulfide ⇌ homocysteine zwitterion + succinate(2-)  (intracellular)
   Genes: GU3_01040

21. O-acetyl-L-homoserine acetate-lyase (L-homocysteine forming) (MNXR14935_i), EC 2.5.1.49
   H(+) + thioredoxin + trioxidosulfanidosulfate(1-) + O-acetyl-L-homoserine zwitterion ⇌ homocysteine zwitterion + thioredoxin disulfide + acetate + HSO(3)(-)  (intracellular)
   Genes: GU3_01040 or GU3_03535

22. O3-acetyl-L-serine:hydrogen-sulfide 2-amino-2-carboxyethyltransferase (MNXR30965_i), EC 2.5.1.47, 2.5.1.49, 2.5.1.65, 4.2.99.8
   acetate + L-cysteine zwitterion ⇌ O-acetyl-L-serine zwitterion + hydrogen sulfide  (intracellular)
   Genes: GU3_01810 or GU3_12160 or GU3_13485 or MetaCyc_GI6E_367_MONOMER or MetaCyc_GI6E_733_MONOMER or MetaCyc_GI6E_2797_MONOMER

23. O3-Acetyl-L-serine acetate-lyase (adding hydrogen sulfide) (MNXR1354_i), EC 2.5.1.47, 2.5.1.48
   H(+) + S-sulfo-L-cysteine + acetate ⇌ trioxidosulfanidosulfate(1-) + O-acetyl-L-serine zwitterion  (intracellular)
   Genes: GU3_01810 or MetaCyc_GI6E_367_MONOMER or MetaCyc_GI6E_733_MONOMER or MetaCyc_GI6E_2797_MONOMER

24. 3-Mercaptopyruvate:cyanide sulfurtransferase (MNXR5885_i), EC 2.8.1.2
   pyruvate + trioxidosulfanidosulfate(1-) ⇌ 3-mercaptopyruvate + HSO(3)(-)  (intracellular)
   Genes: GU3_01435

25. L-Cysteine hydrogen-sulfide-lyase (deaminating; pyruvate-forming) (MNXR32753_i), EC 4.1.99.1, 4.4.1.1, 4.4.1.8
   H2O + L-cysteine zwitterion ⇌ H(+) + NH4(+) + pyruvate + hydrogen sulfide  (intracellular)
   Genes: GU3_11145

26. O-acetyl-L-homoserine:hydrogen sulfide S-(3-amino-3-carboxypropyl)transferase (MNXR30666_i), EC 2.5.1.49, 4.2.99.10, 4.2.99.8
   O-acetyl-L-homoserine zwitterion + hydrogen sulfide ⇌ homocysteine zwitterion + acetate  (intracellular)
   Genes: GU3_03535 or GU3_01040 or MetaCyc_GI6E_733_MONOMER

27. O-Acetyl-L-homoserine succinate-lyase (adding cysteine) (MNXR3488_i), EC 2.5.1.48, 2.5.1.49, 4.2.99.9
   H(+) + acetate + L-cystathionine dizwitterion ⇌ L-cysteine zwitterion + O-acetyl-L-homoserine zwitterion  (intracellular)
   Genes: GU3_01040 or MetaCyc_GI6E_213_MONOMER

28. O-Succinyl-L-homoserine succinate-lyase (adding cysteine) (MNXR4843_i), EC 2.5.1.48, 4.2.99.9
   H(+) + succinate(2-) + L-cystathionine dizwitterion ⇌ L-cysteine zwitterion + O-succinyl-L-homoserinate(1-)  (intracellular)
   Genes: GU3_01040 or MetaCyc_GI6E_213_MONOMER

29. L-cystathionine cysteine-lyase (deaminating; 2-oxobutanoate-forming) (MNXR1358_i), EC 4.4.1.1
   H2O + L-cystathionine dizwitterion ⇌ NH4(+) + 2-oxobutanoate + L-cysteine zwitterion  (intracellular)
   Genes: MetaCyc_GI6E_2797_MONOMER

30. O-Succinyl-L-homoserine succinate-lyase (deaminating; 2-oxobutanoate-forming) (MNXR4845_i), EC 2.5.1.48, 4.2.99.9
   H(+) + H2O + O-succinyl-L-homoserinate(1-) ⇌ 2 H(+) + NH4(+) + 2-oxobutanoate + succinate(2-)  (intracellular)
   Genes: GU3_01040 or MetaCyc_GI6E_213_MONOMER

31. L-Cystine L-Cysteine-lyase (deaminating) (MNXR1351_i), EC 4.4.1.1, 4.4.1.8
   H2O + L-cystine zwitterion ⇌ NH4(+) + pyruvate + 3-disulfanyl-L-alanine zwitterion  (intracellular)
   Genes: GU3_11145

32. L-Methionine:oxygen oxidoreductase (deaminating) (MNXR10201_i), EC 1.4.3.2
   H2O + dioxygen + L-methionine zwitterion ⇌ NH4(+) + hydrogen peroxide + 4-methylthio-2-oxobutanoate  (intracellular)
   Genes: GU3_10435

33. Trimethylaminoacetate:L-homosysteine S-methyltransferase (MNXR949_i), EC 2.1.1.5
   homocysteine zwitterion + betaine ⇌ N,N-dimethylglycine zwitterion + L-methionine zwitterion  (intracellular)
   Genes: GU3_04005 or GU3_09810

34. ATP:S5-methyl-5-thio-D-ribose 1-phosphotransferase (MNXR55736_i), EC 2.7.1.100
   H(+) + S-methyl-5-thio-alpha-D-ribose 1-phosphate(2-) + ADP ⇌ ATP + 5-S-methyl-5-thio-alpha-D-ribofuranose  (intracellular)
   Genes: GU3_06875 or MetaCyc_GI6E_1442_MONOMER

35. Methylthioadenosine methylthioribohydrolase (MNXR55735_i), EC 3.2.2.16, 3.2.2.9
   adenine + 5-S-methyl-5-thio-alpha-D-ribofuranose ⇌ 5'-S-methyl-5'-thioadenosine + H2O  (intracellular)
   Genes: GU3_03900 or MetaCyc_GI6E_811_MONOMER

36. 5-Methylthio-5-deoxy-D-ribose-1-phosphate ketol-isomerase (MNXR3650_i), EC 5.3.1.23
   S-methyl-5-thio-alpha-D-ribose 1-phosphate(2-) ⇌ S-methyl-5-thio-D-ribulose 1-phosphate(2-)  (intracellular)

Genes: GU3_01035, GU3_07365, GU3_11455, GU3_11955, MetaCyc_GI6E_212_MONOMER, MetaCyc_GI6E_1542_MONOMER, MetaCyc_GI6E_2378_MONOMER, MetaCyc_GI6E_2480_MONOMER, GU3_13720, MetaCyc_GI6E_2847_MONOMER, GU3_10435, GU3_06875, MetaCyc_GI6E_1442_MONOMER, GU3_03900, MetaCyc_GI6E_811_MONOMER, GU3_04005, GU3_09810, MetaCyc_GI6E_837_MONOMER, GU3_11145, MetaCyc_GI6E_213_MONOMER, MetaCyc_GI6E_2037_MONOMER, GU3_08350, MetaCyc_GI6E_1741_MONOMER, GU3_04830, MetaCyc_GI6E_1008_MONOMER, GU3_01040, GU3_01810, GU3_12160, GU3_13485, MetaCyc_GI6E_367_MONOMER, MetaCyc_GI6E_733_MONOMER, MetaCyc_GI6E_2797_MONOMER, GU3_03385, MetaCyc_GI6E_698_MONOMER, GU3_02615, GU3_09770, GU3_01435, GU3_03995, GU3_03535, MetaCyc_GI6E_1030_MONOMER